A KEGG organism pathway
Organism: Plasmodium cynomolgi (Eukaryotes > Protists > Alveolates > Apicomplexans)
Projected from a reference pathway through KEGG orthologs, so not all of it need apply to this organism.

Genes
- PCYB_062090: 40S ribosomal protein [K02998]
- PCYB_126810: 40S ribosomal protein S2 [K02981]
- PCYB_124910: 40S ribosomal protein S3 [K02985]
- PCYB_082690: 40S ribosomal protein S3a [K02984]
- PCYB_091240: 40S ribosomal protein S4 [K02987]
- PCYB_032550: 40S ribosomal protein S5 [K02989]
- PCYB_122160: 40S ribosomal protein S6 [K02991]
- PCYB_141230: 40S ribosomal protein S7 [K02993]
- PCYB_134820: 40S ribosomal protein S8e [K02995]
- PCYB_102180: 40S ribosomal protein S9 [K02997]
- PCYB_032380: 40S ribosomal protein S10 [K02947]
- PCYB_083210: 40S ribosomal protein S11 [K02949]
- PCYB_084220: 40S ribosomal protein S12 [K02951]
- PCYB_112180: 40S ribosomal protein S13 [K02953]
- PCYB_102560: 40S ribosomal protein S14-2 [K02955]
- PCYB_142710: 40S ribosomal protein S15 [K02958]
- PCYB_083290: 40S ribosomal protein S15Aa [K02957]
- PCYB_143430: 40S ribosomal protein S16 [K02960]
- PCYB_146730: 40S ribosomal protein S17 [K02962]
- PCYB_093230: 40S ribosomal protein S18 [K02964]
- PCYB_053580: 40S ribosomal protein S19s [K02966]
- PCYB_081290: 40S ribosomal protein S20e [K02969]
- PCYB_094960: 40S ribosomal protein S21 [K02971]
- PCYB_084230: 40S ribosomal protein S23 [K02973]
- PCYB_102240: 40S ribosomal protein S24 [K02974]
- PCYB_133600: 40S ribosomal protein S25 [K02975]
- PCYB_041250: 40S ribosomal protein S26 [K02976]
- PCYB_141780: 40S ribosomal protein S27 [K02978]
- PCYB_135380: ribosomal S27a [K02977]
- PCYB_125370: 50S ribosomal protein S28e [K02979]
- PCYB_011310: 40S ribosomal protein S29 [K02980]
- PCYB_051450: activated protein kinase

Name of this pathway: Ribosome - Plasmodium cynomolgi
KEGG pathway pcy03010
Class: Genetic Information Processing > Translation
